# Bacterial secretion system - Moraxella veridica
KEGG pathway mvf03070
Organism: Moraxella veridica (Prokaryotes > Bacteria > other Gammaproteobacteria > Moraxella)
The steps and any description are KEGG's general ones. This genome's genes are matched to them by orthology.
Only part of this genome's gene assignments is listed here.
Class: Environmental Information Processing > Membrane transport

Gram-negative bacteria secrete a wide range of proteins whose functions include biogenesis of organelles, such as pilli and flagella, nutrient acquisition, virulence, and efflux of drugs and other toxins. Six distinct secretion systems have been shown to mediate protein export through the inner and outer membranes of Gram-negative bacteria. These pathways are highly conserved throughout the Gram-negative bacterial species. In Gram-positive bacteria, secreted proteins are commonly translocated across the single membrane by the Sec pathway or the two-arginine (Tat) pathway.

## Genes
- secA (ACE1C5_00655): preprotein translocase subunit SecA [K03070; EC 7.4.2.8]
- secB (ACE1C5_06275): preprotein translocase subunit SecB [K03071]
- secE (ACE1C5_00855): preprotein translocase subunit SecE [K03073]
- secF (ACE1C5_04915): preprotein translocase subunit SecF [K03074]
- secG (ACE1C5_09245): preprotein translocase subunit SecG [K03075]
- secY (ACE1C5_08185): preprotein translocase subunit SecY [K03076]
- ffh (ACE1C5_06690): signal recognition particle subunit SRP54 [K03106; EC 3.6.5.4]
- ftsY (ACE1C5_04575): fused signal recognition particle receptor [K03110]
- tatA (ACE1C5_00265): sec-independent protein translocase protein TatA [K03116]
- tatB (ACE1C5_00260): sec-independent protein translocase protein TatB [K03117]
- tatC (ACE1C5_00255): sec-independent protein translocase protein TatC [K03118]
- yajC (ACE1C5_04905): preprotein translocase subunit YajC [K03210]
- yidC (ACE1C5_09915): YidC/Oxa1 family membrane protein insertase [K03217]
